Organism: Burkholderia reimsis. Proteins placed by automatic annotation (unreviewed entries).

Sub-pathway: phosphatidylglycerol from CDP-diacylglycerol
Step 2 of 2: phosphatidylglycerophosphatase (EC 3.1.3.27). Genes: DPV79_29305 (A0A365QMV7)
  a 1,2-diacyl-sn-glycero-3-phospho-(1'-sn-glycero-3'-phosphate) + H2O = a 1,2-diacyl-sn-glycero-3-phospho-(1'-sn-glycerol) + phosphate [RHEA:33751]

Pathway: phosphatidylglycerol biosynthesis (phospholipid metabolism) in Burkholderia reimsis.
